Organism: Brassica napus
Source: MapMan bin assignment (PLAZA 5.0)

Genes assigned to this bin (2):
- A03p06030
- C03p07080

MapMan bin: Phytohormone action > abscisic acid > perception and signalling > signal transducer (KEG)
Identifier: 11.1.2.4
Parent bin: Phytohormone action > abscisic acid > perception and signalling
